Organism: Enterococcus termitis. Proteins placed by automatic annotation (unreviewed entries).

Sub-pathway: S-adenosyl-L-methionine from L-methionine
Step 1 of 1: methionine adenosyltransferase (EC 2.5.1.6). Genes: metK (BCR25_17005, A0A1E5GZP0)
  L-methionine + ATP + H2O = S-adenosyl-L-methionine + phosphate + diphosphate [RHEA:21080]

Pathway: S-adenosyl-L-methionine biosynthesis (amino-acid biosynthesis) in Enterococcus termitis.
